EMBL GEMs Catenulispora acidiphila DSM 44928: Histidine metabolism
Organism: Catenulispora acidiphila DSM 44928
17 reactions and 18 genes.
The model file names no subsystems; reactions are grouped by the subsystem or pathway that their identifiers have in BiGG, VMH, KEGG or MetaCyc, so a group may be only a fragment of its pathway.

reaction | equation | compartment | EC | gene rule | PMID
ALLTAHr: Allantoate amidinohydrolase  reversible | Allantoate + H2O <-> (-)-Ureidoglycolate + Urea | cytosol | 3.5.3.4 | WP_015793315.1 | -
PRPPS: Phosphoribosylpyrophosphate synthetase | ATP + Alpha-D-Ribose 5-phosphate <-> AMP + H+ + 5-Phospho-alpha-D-ribose 1-diphosphate | cytosol | 2.7.6.1 | WP_012784419.1 or WP_012785944.1 | -
ATPPRT: ATP phosphoribosyltransferase | ATP + 5-Phospho-alpha-D-ribose 1-diphosphate -> Diphosphate + 1-(5-Phosphoribosyl)-ATP | cytosol | 2.4.2.17 | WP_012787314.1 | -
PRATPP: Phosphoribosyl-ATP pyrophosphatase | H2O + 1-(5-Phosphoribosyl)-ATP -> H+ + Diphosphate + 1-(5-Phosphoribosyl)-AMP | cytosol | 3.6.1.31 | WP_041541771.1 | -
PRAMPC: Phosphoribosyl-AMP cyclohydrolase | H2O + 1-(5-Phosphoribosyl)-AMP -> 1-(5-Phosphoribosyl)-5-[(5-phosphoribosylamino)methylideneamino]imidazole-4-carboxamide | cytosol | 3.5.4.19 | WP_015794302.1 | -
PRMICI: 1-(5-phosphoribosyl)-5-[(5-phosphoribosylamino)methylideneamino)imidazole-4-carboxamide isomerase | 1-(5-Phosphoribosyl)-5-[(5-phosphoribosylamino)methylideneamino]imidazole-4-carboxamide <-> 5-[(5-phospho-1-deoxyribulos-1-ylamino)methylideneamino]-1-(5-phosphoribosyl)imidazole-4-carboxamide | cytosol | 5.3.1.16 | WP_015794312.1 | -
IG3PS: Imidazole-glycerol-3-phosphate synthase | L-Glutamine + 5-[(5-phospho-1-deoxyribulos-1-ylamino)methylideneamino]-1-(5-phosphoribosyl)imidazole-4-carboxamide -> 5-Amino-1-(5-Phospho-D-ribosyl)imidazole-4-carboxamide + D-erythro-1-(Imidazol-4-yl)glycerol 3-phosphate + L-Glutamate + H+ | cytosol | 4.1.3.- | WP_041542584.1 | -
IGPDH: Imidazoleglycerol-phosphate dehydratase | D-erythro-1-(Imidazol-4-yl)glycerol 3-phosphate -> H2O + 3-(Imidazol-4-yl)-2-oxopropyl phosphate | cytosol | 4.2.1.19 | WP_015794315.1 | -
HSTPT: Histidinol-phosphate transaminase | L-Glutamate + 3-(Imidazol-4-yl)-2-oxopropyl phosphate -> 2-Oxoglutarate + L-Histidinol phosphate | cytosol | 2.6.1.9 | WP_012784408.1 or WP_015794316.1 or WP_083795867.1 | -
HISTP: Histidinol-phosphatase | H2O + L-Histidinol phosphate -> L-Histidinol + Phosphate | cytosol | 3.1.3.15 | WP_015793087.1 | -
HISTD: Histidinol dehydrogenase | H2O + L-Histidinol + 2 NAD+ -> 3 H+ + L-Histidine + 2 NADH | cytosol | 1.1.1.23 | WP_015794317.1 | -
HISDr: Histidase r | L-Histidine -> Ammonium + Urocanate | cytosol | 4.3.1.3 | WP_012784502.1 | -
URCN: Urocanase | H2O + Urocanate -> 4-Imidazolone-5-propanoate | cytosol | 4.2.1.49 | WP_012784501.1 | -
IZPN: Imidazolonepropionase | H2O + 4-Imidazolone-5-propanoate -> H+ + N-Formimidoyl-L-glutamate | cytosol | 3.5.2.7 | WP_012784498.1 | -
FGLU: Formimidoylglutamase | H+ + H2O + N-Formimidoyl-L-glutamate -> L-Glutamate + Formamide | cytosol | 3.5.3.8 | - | -
FORGLUIH | 2 H+ + H2O + N-Formimidoyl-L-glutamate -> Ammonia + N-Formyl-L-glutamate | cytosol | 3.5.3.13 | WP_012784499.1 | -
NFORGLUAH: N-Formyl-L-glutamate amidohydrolase | H2O + N-Formyl-L-glutamate -> Formate + L-Glutamate + 2 H+ | cytosol | 3.5.1.68 | - | -

Genes: WP_015793315.1, WP_012787314.1, WP_012784499.1, WP_012784502.1, WP_015794317.1, WP_015793087.1, WP_012784408.1, WP_015794316.1, WP_083795867.1, WP_041542584.1, WP_015794315.1, WP_012784498.1, WP_015794302.1, WP_041541771.1, WP_015794312.1, WP_012784419.1, WP_012785944.1, WP_012784501.1